EMBL GEMs Clostridium tepidum IEH 97212: Threonine and Lysine Metabolism
Organism: Clostridium tepidum IEH 97212
12 reactions and 16 genes.
The model file names no subsystems; reactions are grouped by the subsystem or pathway that their identifiers have in BiGG, VMH, KEGG or MetaCyc, so a group may be only a fragment of its pathway.

reaction | equation | compartment | EC | gene rule | PMID
ASPK: Aspartate kinase | L-Aspartate + ATP <=> 4-Phospho-L-aspartate + ADP | cytosol | 2.7.2.4 | WP_078023076.1 or WP_078024128.1 or WP_078054487.1 | -
ASAD: Aspartate-semialdehyde dehydrogenase | L-Aspartate 4-semialdehyde + NADP+ + Phosphate <=> 4-Phospho-L-aspartate + H+ + NADPH | cytosol | 1.2.1.11 | WP_078054600.1 | -
HSDy: Homoserine dehydrogenase (NADPH) | L-Homoserine + NADP+ <=> L-Aspartate 4-semialdehyde + H+ + NADPH | cytosol | 1.1.1.3 | WP_078022939.1 | -
DHDPS: Dihydrodipicolinate synthase | L-Aspartate 4-semialdehyde + Pyruvate => 2,3-Dihydrodipicolinate + H+ + 2 H2O | cytosol | - | WP_078024971.1 | -
DHDPRy: Dihydrodipicolinate reductase (NADPH) | 2,3-Dihydrodipicolinate + H+ + NADPH => NADP+ + 2,3,4,5-Tetrahydrodipicolinate | cytosol | 1.3.1.26 | WP_078054601.1 | -
THDPS: Tetrahydrodipicolinate succinylase | H2O + Succinyl-CoA + 2,3,4,5-Tetrahydrodipicolinate => CoA + N-Succinyl-2-L-amino-6-oxoheptanedioate | cytosol | 2.3.1.117 | WP_078024974.1 | -
HSK: Homoserine kinase | ATP + L-Homoserine => ADP + H+ + O-Phospho-L-homoserine | cytosol | 2.7.1.39 | WP_078054488.1 | -
THRS: Threonine synthase | H2O + O-Phospho-L-homoserine => Phosphate + L-Threonine | cytosol | 4.2.3.1 | WP_078022941.1 | -
SDPDS: Succinyl-diaminopimelate desuccinylase | H2O + N-Succinyl-LL-2,6-diaminoheptanedioate => LL-2,6-Diaminoheptanedioate + Succinate | cytosol | 3.5.1.18 | WP_078024134.1 or WP_078054496.1 | -
DAPE: Diaminopimelate epimerase | LL-2,6-Diaminoheptanedioate <=> Meso-2,6-Diaminoheptanedioate | cytosol | 5.1.1.7 | WP_078022831.1 | -
DAPDC: Diaminopimelate decarboxylase | Meso-2,6-Diaminoheptanedioate + H+ => CO2 + L-Lysine | cytosol | 4.1.1.20 | WP_078024127.1 | -
LYSDC: Lysine decarboxylase | H+ + L-Lysine => 1,5-Diaminopentane + CO2 | cytosol | 4.1.1.18 | WP_078023227.1 or WP_078024943.1 | -